Organism: Dyella psychrodurans. Proteins placed by automatic annotation (unreviewed entries).

Sub-pathway: D-ribose 5-phosphate from beta-D-ribopyranose
Step 2 of 2: ribokinase (EC 2.7.1.15). Genes: rbsK (DWU99_17645, A0A370WZB9)
  D-ribose + ATP = D-ribose 5-phosphate + ADP + H(+) [RHEA:13697]

Pathway: D-ribose degradation (carbohydrate metabolism) in Dyella psychrodurans.
